Cell cycle organisation > mitosis and meiosis > meiotic recombination > meiotic crossover > class II interference-insensitive crossover pathway > Holliday junction resolvase (GEN1)
Helianthus annuus, MapMan bin assignment (PLAZA 5.0)

Identifier: 13.3.5.5.2.3
Parent bin: Cell cycle organisation > mitosis and meiosis > meiotic recombination > meiotic crossover > class II interference-insensitive crossover pathway

Genes assigned to this bin (1):
- HanXRQChr03g0093561
